One subsystem of Gemmobacter-aquarius (paromita98/RECONSTRUCTION-OF-GENOME-SCALE-METABOLIC-MODEL), a genome-scale metabolic model of Paragemmobacter aquarius: 5 reactions and 5 genes.

1. hydrogen-carbonate:L-glutamine amido-ligase (ADP-forming, carbamate-phosphorylating), EC 6.3.5.5, 2.7.2.9
   H2O + 2 ATP + L-Glutamine + H2CO3 → Phosphate + 2 H+ + 2 ADP + L-Glutamate + Carbamoylphosphate  (cytosol)
   Genes: NZ_CP028918_1_2346940_2348097 and NZ_CP028918_1_2671439_2674762
   KEGG R00575; MetaNetX MNXR96485

2. N2-succinyl-L-ornithine:2-oxoglutarate 5-aminotransferase, EC 2.6.1.81
   2-Oxoglutarate + N2-Succinyl-L-ornithine ⇌ L-Glutamate + N-Succinyl-L-glutamate 5-semialdehyde  (cytosol)
   Genes: NZ_CP028918_1_2634233_2633073
   KEGG R04217; MetaNetX MNXR104477

3. L-Citrulline:L-aspartate ligase (AMP-forming), EC 6.3.4.5
   ATP + Citrulline + L-Aspartate → PPi + 2 H+ + AMP + L-Argininosuccinate  (cytosol)
   Genes: NZ_CP028918_1_3623646_3622420
   MetaNetX MNXR95949

4. 2-(Nomega-L-arginino)succinate arginine-lyase (fumarate-forming), EC 4.3.2.1
   L-Argininosuccinate ⇌ Fumarate + L-Arginine  (cytosol)
   Genes: NZ_CP028918_1_3332743_3334131
   MetaNetX MNXR95948

5. rxn07456, EC 6.3.5.5, 2.7.2.9
   NH3 + 2 ATP + H2CO3 → Phosphate + 2 H+ + 2 ADP + Carbamoylphosphate  (cytosol)
   Genes: NZ_CP028918_1_2346940_2348097 and NZ_CP028918_1_2671439_2674762
   KEGG R07641; MetaNetX MNXR96486

Subsystem: ARGSYN-SUCC-PWY